Pathway: Aminobenzoate degradation - Aerococcus sp. Group 1
KEGG pathway aur00627
Organism: Aerococcus sp. Group 1 (Prokaryotes > Bacteria > Bacilli > Aerococcus)
Derived from the reference map by orthology, which does not show that the pathway is active here.
Only part of this genome's gene assignments is listed here.
Class: Metabolism > Xenobiotics biodegradation and metabolism

## Reactions
- Benzoyl phosphate => Benzoate. Benzoyl phosphate + H2O <=> Benzoate + Orthophosphate (R01421, EC 3.6.1.7). Catalysed by acylphosphatase: HMPREF9243_1391.
- Benzamide => Benzoate. Benzamide + H2O <=> Benzoate + Ammonia (R05590, EC 3.5.1.4). Catalysed by amidase: HMPREF9243_1819.
